# Bacterial chemotaxis - Granulicella tundricola
KEGG pathway acm02030
Organism: Granulicella tundricola (Prokaryotes > Bacteria > Acidobacteriota > Granulicella)
The steps and any description are KEGG's general ones. This genome's genes are matched to them by orthology.
Class: Cellular Processes > Cell motility

Interactions and regulation (reference wiring, genes placed by orthology):
* Key: -> activation, -| inhibition, => induced expression, =| repressed expression, --- binding, -+- dissociation, ..> indirect effect, -/- lost interaction, ... state change.
* AciX9_1073 [cheA] -> AciX9_2349 [cheY]/AciX9_1075 [cheY]; AciX9_1076 [cheB] (phosphorylation)
* AciX9_1076 [cheB] -> AciX9_1487 [mcp] (demethylation, inhibition)
* AciX9_1487 [mcp] -> the complex of AciX9_1074 [cheW] + AciX9_1073 [cheA]
* AciX9_2349 [cheY]/AciX9_1075 [cheY] ..> the complex of AciX9_4138 [fliN] + AciX9_4130 [fliM] + AciX9_4146 [fliG]
* the complex of AciX9_4138 [fliN] + AciX9_4130 [fliM] + AciX9_4146 [fliG] ..> the complex of AciX9_4113 [motA]/AciX9_4157 [motA]/AciX9_1395 [motA] + AciX9_4112 [motB]/AciX9_4156 [motB]/AciX9_1394 [motB]
* AciX9_1077 [cheR] -> AciX9_1487 [mcp] (methylation, inhibition)
* AciX9_4138 [fliN] -| AciX9_2349 [cheY]/AciX9_1075 [cheY] (dephosphorylation)
* D-Ribose -> AciX9_2995 [rbsB]/AciX9_0623 [rbsB]

Genes:
* AciX9_1487: methyl-accepting chemotaxis sensory transducer [K03406]
* AciX9_2995: ABC sugar transporter, periplasmic ligand binding protein [K10439]
* AciX9_0623: regulatory protein IclR [K10439]
* AciX9_1073: CheA signal transduction histidine kinase [K03407; EC 2.7.13.3]
* AciX9_1074: CheW protein [K03408]
* AciX9_2349: response regulator receiver protein [K03413]
* AciX9_1075: response regulator receiver protein [K03413]
* AciX9_1076: CheB methylesterase [K03412; EC 3.1.1.61, 3.5.1.44]
* AciX9_1077: MCP methyltransferase, CheR-type [K00575; EC 2.1.1.80]
* AciX9_4146: flagellar motor switch protein FliG [K02410]
* AciX9_4130: flagellar motor switch protein FliM [K02416]
* AciX9_4138: surface presentation of antigens (SPOA) protein [K02417]
* AciX9_4113: MotA/TolQ/ExbB proton channel [K02556]
* AciX9_4157: chemotaxis protein [K02556]
* AciX9_1395: MotA/TolQ/ExbB proton channel [K02556]
* AciX9_4112: OmpA/MotB domain protein [K02557]
* AciX9_4156: OmpA/MotB domain protein [K02557]
* AciX9_1394: OmpA/MotB domain protein [K02557]
